Clusters of the STRING functional association network
Organism: Alloalcanivorax xenomutans
Each line gives the genes, then the name.

P40_09620, P40_11995, P40_12530, P40_12855, P40_19900 -> KR domain
P40_02385, P40_04300, P40_11565, P40_15215, P40_16230 -> Sulfatase, and KR domain
P40_02575, P40_03945, P40_04030, P40_05160, P40_08510, P40_11945, P40_11950, P40_17745, P40_18115, P40_19110, P40_20380 -> Mixed, incl. STAS domain, and Response to host defenses
P40_03945, P40_04030, P40_05160, P40_17745, P40_18115 -> Response to host defenses, and STAS domain
P40_02140, P40_05295, P40_06895, P40_11745, P40_12050 -> Helicase associated domain (HA2)  Add an annotation, and RNA helicase activity
P40_02325, P40_08825, P40_10860, P40_14365, P40_14790 -> Mixed, incl. DHHA1 domain, and Histone modification
P40_00780, P40_11810, P40_15525, P40_20475, P40_20485, P40_21090 -> Mixed, incl. Steryl acetyl hydrolase, and Alpha/beta hydrolase fold
P40_01460, P40_05510, P40_05515, P40_05520, P40_07685 -> Mixed, incl. Zinc-binding dehydrogenase, and Pyridine nucleotide-disulphide oxidoreductase
P40_03230, P40_07545, P40_13660, P40_15815, P40_18045, P40_19660 -> Mixed, incl. Superoxide dismutase activity, and Alpha/beta hydrolase fold
P40_04855, P40_04860, P40_06375, P40_07220, P40_07225, P40_07410, P40_09210, P40_09235, P40_10495, P40_10500, P40_11410, P40_12045, P40_12770, P40_13185, P40_13200, P40_15825 -> Fatty acid synthase activity, and acetyl-CoA carboxylase complex
P40_04855, P40_04860, P40_09210, P40_09235, P40_11410, P40_12045, P40_12770, P40_13185, P40_13200, P40_15825 -> Fatty acid biosynthesis, and Fatty acid synthase activity
P40_09210, P40_11410, P40_12045, P40_13185, P40_13200 -> Fatty acid synthase activity
P40_04855, P40_04860, P40_09235, P40_12770, P40_15825 -> acetyl-CoA carboxylase complex
P40_00105, P40_00475, P40_02235, P40_02455, P40_02590, P40_04380, P40_05280, P40_06035, P40_07585, P40_07795, P40_08530, P40_09850, P40_09855, P40_10445, P40_11275, P40_12670, P40_13190, P40_13605, P40_13940, P40_14490, P40_15865, P40_16245, P40_16630, P40_16725, P40_17785, P40_19730, P40_20010, P40_20455, P40_20460, P40_21430, P40_21630, P40_21665 -> AMP-binding enzyme C-terminal domain, and Glycerolipid metabolism
P40_00105, P40_02235, P40_02455, P40_04380, P40_05280, P40_06035, P40_07795, P40_08530, P40_09850, P40_10445, P40_11275, P40_12670, P40_13190, P40_14490, P40_15865, P40_19730, P40_20455, P40_20460, P40_21665 -> AMP-binding enzyme C-terminal domain, and Phosphopantetheine
P40_02235, P40_04380, P40_05280, P40_06035, P40_07795, P40_08530, P40_09850, P40_11275, P40_12670, P40_13190, P40_14490, P40_15865, P40_19730 -> Mixed, incl. Biosynthesis of siderophore group nonribosomal peptides, and Phosphopantetheine
P40_04380, P40_05280, P40_08530, P40_09850, P40_11275, P40_13190 -> Biosynthesis of siderophore group nonribosomal peptides, and Phosphopantetheine
P40_02235, P40_06035, P40_12670, P40_15865, P40_19730 -> Acid phosphatase activity, and AMP-binding enzyme C-terminal domain
P40_00105, P40_02455, P40_10445, P40_20455, P40_20460, P40_21665 -> AMP-binding enzyme C-terminal domain
P40_00475, P40_02590, P40_07585, P40_09855, P40_13605, P40_13940, P40_16245, P40_16630, P40_16725, P40_17785, P40_20010, P40_21430, P40_21630 -> Glycerolipid metabolism, and Fatty acid biosynthesis
P40_02590, P40_09855, P40_16630, P40_17785, P40_20010, P40_21430 -> Fatty acid biosynthesis
P40_02840, P40_03715, P40_05110, P40_05115, P40_09275, P40_11500, P40_11505, P40_11510, P40_15210, P40_16850, P40_17830, obgE, P40_20875 -> Mixed, incl. Protein peptidyl-prolyl isomerization, and 50S ribosome-binding GTPase
P40_00475, P40_13605, P40_13940, P40_16725, P40_21630 -> Glycerolipid metabolism
P40_02250, P40_02255, P40_04465, P40_04470, P40_04475, P40_04485, P40_04490, P40_20715, P40_20720, P40_20725, P40_20730 -> Mostly uncharacterized, incl. Flavodoxin-like fold, and Purple acid Phosphatase, N-terminal domain
P40_02250, P40_02255, P40_20715, P40_20720, P40_20725, P40_20730 -> Mixed, incl. Sphingoid catabolic process, and Domain in cystathionine beta-synthase and other proteins.
P40_03715, P40_05110, P40_05115, P40_09275, P40_20875 -> Mixed, incl. tRNA pseudouridine synthesis, and Negative regulation of translation
P40_04465, P40_04470, P40_04475, P40_04485, P40_04490 -> Mixed, incl. Flavodoxin-like fold, and Purple acid Phosphatase, N-terminal domain
P40_01020, P40_01025, P40_01675, P40_04360, P40_04365, P40_04370, P40_04375, P40_11105, P40_11110, P40_11115, P40_11170, P40_18720, P40_20215, P40_20220, P40_20515 -> Mixed, incl. CoA-transferase family III, and Acyl-CoA dehydrogenase N terminal
P40_04360, P40_04365, P40_04370, P40_04375, P40_11105, P40_11110, P40_11115, P40_18720 -> Mixed, incl. Acyl-CoA dehydrogenase N terminal , and RNA capping
P40_01675, P40_11170, P40_20215, P40_20220, P40_20515 -> CoA-transferase family III
P40_16500, P40_16505, P40_16510, P40_16520, P40_16525, P40_16530 -> Mixed, incl. RNA 2-O-methyltransferase activity, and Response to osmotic stress
P40_00495, P40_00520, P40_01050, P40_01450, P40_02555, P40_02645, P40_02650, P40_02655, P40_03060, P40_03065, P40_03400, P40_03405, P40_03860, P40_04495, P40_04500, P40_04890, P40_04895, P40_06445, P40_06630, P40_06755, P40_06760, P40_06765, P40_06770, P40_08840, P40_09655, P40_09810, P40_09815, P40_09825, P40_09830, P40_10430, P40_11080, P40_12870, P40_13360, P40_13545, P40_14325, P40_15160, P40_18035, P40_18040, P40_18620, P40_19225, P40_19735, P40_20325, P40_20330, P40_20335, P40_20385, P40_20705, P40_20745, P40_20755, P40_21310, P40_21315, P40_21385, P40_21390, P40_21415 -> Mixed, incl. Arabinose-binding domain of AraC transcription regulator, N-term, and Fatty acid desaturase
P40_00520, P40_01050, P40_01450, P40_02555, P40_02645, P40_02650, P40_02655, P40_03400, P40_04495, P40_04500, P40_04890, P40_04895, P40_06445, P40_06630, P40_06755, P40_06760, P40_06765, P40_06770, P40_08840, P40_09810, P40_09815, P40_09825, P40_09830, P40_11080, P40_12870, P40_13545, P40_14325, P40_15160, P40_18035, P40_18040, P40_19735, P40_20755, P40_21310, P40_21315, P40_21385, P40_21390, P40_21415 -> Mixed, incl. Fatty acid desaturase, and Predicted metal-dependent hydrolase
P40_01450, P40_02555, P40_02645, P40_02650, P40_02655, P40_04495, P40_04500, P40_04890, P40_04895, P40_06445, P40_06630, P40_06755, P40_06770, P40_08840, P40_09810, P40_09815, P40_09825, P40_09830, P40_11080, P40_12870, P40_13545, P40_14325, P40_15160, P40_19735, P40_20755, P40_21310, P40_21315, P40_21385, P40_21390 -> Mixed, incl. Predicted metal-dependent hydrolase, and Serine aminopeptidase, S33
P40_02555, P40_02645, P40_02650, P40_02655, P40_04495, P40_04500, P40_04890, P40_04895, P40_06630, P40_06755, P40_06770, P40_12870, P40_13545, P40_20755, P40_21310, P40_21315, P40_21385, P40_21390 -> Mixed, incl. Predicted metal-dependent hydrolase, and Serine aminopeptidase, S33
P40_02555, P40_02645, P40_02650, P40_02655, P40_06630, P40_06755, P40_12870, P40_13545, P40_20755, P40_21310, P40_21315, P40_21385, P40_21390 -> Mixed, incl. Predicted metal-dependent hydrolase, and Serine aminopeptidase, S33
P40_02555, P40_06755, P40_12870, P40_21385, P40_21390 -> Regulation of fatty acid metabolic process, and Serine aminopeptidase, S33
P40_04495, P40_04500, P40_04890, P40_04895, P40_06770 -> Predicted metal-dependent hydrolase, and Arabinose-binding domain of AraC transcription regulator, N-term
P40_01450, P40_06445, P40_08840, P40_11080, P40_14325, P40_19735 -> Mixed, incl. Parallel beta-helix repeats, and PaaX-like protein C-terminal domain
P40_00520, P40_01050, P40_03400, P40_06760, P40_06765, P40_21415 -> Fatty acid desaturase
